# Degradation of flavonoids - Pyrococcus horikoshii
KEGG pathway pho00946
Organism: Pyrococcus horikoshii (Prokaryotes > Archaea > Methanobacteriota > Pyrococcus)
Genes are placed on KEGG's reference pathway by orthology. The organism may not use every step.
Class: Metabolism > Biosynthesis of other secondary metabolites

[Reactions]
Daidzin => Daidzein. Daidzin + H2O <=> Daidzein + beta-D-Glucose (R13051, EC 3.2.1.21). Catalysed by beta-glucosidase: PH0366.
Genistin => Genistein. Genistin + H2O <=> Genistein + beta-D-Glucose (R13052, EC 3.2.1.21). Catalysed by beta-glucosidase: PH0366.
Isoquercitrin => Quercetin. Isoquercitrin + H2O <=> Quercetin + beta-D-Glucose (R13065, EC 3.2.1.21). Catalysed by beta-glucosidase: PH0366.
Naringenin 7-O-beta-D-glucoside => Naringenin. Naringenin 7-O-beta-D-glucoside + H2O <=> Naringenin + beta-D-Glucose (R13081, EC 3.2.1.21). Catalysed by beta-glucosidase: PH0366.
